Fatty acid beta-oxidation in Phytomonospora endophytica

Class: Lipid metabolism. Proteins placed by automatic annotation (unreviewed entries).

Member: 3-hydroxyacyl-CoA dehydrogenase (EC 1.1.1.35). Genes: HNR73_002791 (A0A841FNY3)
  a (3S)-3-hydroxyacyl-CoA + NAD(+) = a 3-oxoacyl-CoA + NADH + H(+) [RHEA:22432]
